Organism: Prasinoderma coloniale
Source: MapMan bin assignment (PLAZA 5.0)

Component (1):
PRCOL_00003537

MapMan bin: Cell cycle organisation > mitosis and meiosis > meiotic recombination > DNA strand exchange > RAD51c-XRCC3 accessory DSB repair heterodimer
Identifier: 13.3.5.4.3
Parent bin: Cell cycle organisation > mitosis and meiosis > meiotic recombination > DNA strand exchange
Child terms with annotated genes: Cell cycle organisation > mitosis and meiosis > meiotic recombination > DNA strand exchange > RAD51c-XRCC3 accessory DSB repair heterodimer > component RAD51C (1)
